Organism: Kribbella rubisoli. Proteins placed by automatic annotation (unreviewed entries).

Member: phosphoenolpyruvate carboxykinase (GTP) (EC 4.1.1.32). Genes: pckG (EV645_4284, A0A4Q7WTW9)
  oxaloacetate + GTP = phosphoenolpyruvate + GDP + CO2 [RHEA:10388]
Member: fructose-bisphosphatase (EC 3.1.3.11). Genes: EV645_1062 (A0A4Q7X723)
  beta-D-fructose 1,6-bisphosphate + H2O = beta-D-fructose 6-phosphate + phosphate [RHEA:11064]
Member: pyruvate, water dikinase (EC 2.7.9.2). Genes: EV645_6451 (A0A4Q7WMN6)
  pyruvate + ATP + H2O = phosphoenolpyruvate + AMP + phosphate + 2 H(+) [RHEA:11364]
Member: triose-phosphate isomerase (EC 5.3.1.1). Genes: tpiA (EV645_7083, A0A4Q7WLM7)
  D-glyceraldehyde 3-phosphate = dihydroxyacetone phosphate [RHEA:18585]

Pathway: gluconeogenesis (carbohydrate biosynthesis) in Kribbella rubisoli.
